pyrimidine salvage pathway

Organism: Amborella trichopoda
Source: AmborellaCyc enzyme list, placed on PMN pathways by enzyme name (computationally predicted pathway/genome database)

Reaction steps:
1. uridine + H2O => D-ribofuranose + uracil (EC 3.2.2.3; URIDINE-NUCLEOSIDASE-RXN)
   enzyme: uridine nucleosidase, encoded by V1.0_SCAFFOLD00040.126
   follows step 3
2. 5-phospho-α-D-ribose 1-diphosphate + uracil => diphosphate + UMP (EC 2.4.2.9; URACIL-PRIBOSYLTRANS-RXN)
   enzyme: uracil phosphoribosyltransferase, encoded by V1.0_SCAFFOLD00013.193, V1.0_SCAFFOLD00012.347, V1.0_SCAFFOLD00174.36, V1.0_SCAFFOLD00061.163
3. UMP + H2O => uridine + phosphate (EC 3.1.3.5; RXNQT-4150)
   no enzyme is linked to this step in the database
   follows step 4
4. uridine + GTP => H+ + UMP + GDP (EC 2.7.1.48; URKI-RXN)
   no enzyme is linked to this step in the database

Genes (5): V1.0_SCAFFOLD00040.126, V1.0_SCAFFOLD00013.193, V1.0_SCAFFOLD00012.347, V1.0_SCAFFOLD00174.36, V1.0_SCAFFOLD00061.163

Identifier: PWYQT-4445
Pathway class: Pyrimidine Nucleotide Biosynthesis
Linked pathways: 5-phospho-α-D-ribose 1-diphosphate -> PRPP biosynthesis; UMP -> UMP biosynthesis I

Summary (from the reference record of this pathway):
General background: Pyrimidine nucleotide are essential compounds required in a plethora of metabolic events that ensure normal growth, development and reproduction of plants [PMID 16669783]. As true for the nucleotides fabricated in the superpathway of purine nucleotides de novo biosynthesis I pyrimidines are produced in a energy consuming biosynthetic pathway (see UMP biosynthesis), hence plants have developed ways to recycle nucleosides and components in metabolic low-cost pathways such as in the pyrimidine salvage pathway (this pathway). It appears that a tight correlation exists in plants which connects pyrimidine de novo biosynthesis and salvage pathway in a coordinately regulated manner [PMID 15820655]. When cells are at rest the demand for nucleotides can be generally satisfied by reusing preformed nucleosides and bases through the corresponding salvage pathways. It has also been reported that in time of high requisition such as germination, pollen tube growth, flowering, and seed set the salvage pathway appears to be the preferred source for nucleotide production during the first few hours which only later on switches over to the de novo biosynthesis of pyrimidine nucleotides [PMID 14977572]. About the pathway: Uridine 5'-monophosphate (UMP) is the end product of the de novo biosynthesis. UMP can be recycled via two compounds involved in pyrimidine metabolism, i.e. the base uracil and the nucleoside uridine. Uracil is the only base that can be directly reused whereas pyrimidine nucleosides such as uridine and cytidine are restored to their corresponding nucleotides UMP and CMP, respectively [PMID 5075284]. The only enzyme that has been functionally characterized in the Arabidopsis pathway is the bi-functional uridine kinase/ uracil phosphoribosyltransferase (AtUK/UPRT1). The uridine kinase activity was found in the N-terminal region of the gene whereas the uracil phosphoribosyltransferase activity was located in the C-terminal region. The molecular function of UK, i.e. catalyzing the formation of uridine 5'-monophosphate (UMP) from uridine and adenine 5'-triphosphate (ATP) and UPRT, i.e. catalyzing the formation of UMP from uracil and phosphoribosyl-α-1-pyrophosphate (PRPP), respectively was confirmed in mutants and double mutants of E. coli [PMID 17143579]. It has been shown that certain enzymes involved in salvage pathways e.g. uracil phosphoribosyltransferase (UPRT) exist in small gene families in plants with the isoforms being differentially expressed either in the cytosol or plastids [PMID 15806101] [PMID 14593172]. The two other enzymes of the Arabidopsis pyrimidine salvage pathway, i.e. the pyrimidin specific 5'-nucleotidase (EC 3.1.3.5) and the uridine nucleosidase (EC 3.2.2.3) have not yet been cloned and remain to be characterized.
